Pathway: beta-ureidopropionase deficiency pathway
Species: Chinchilla lanigera
Database: Rat Genome Database Pathway Ontology annotations
Description: A rare, autosomal recessive inborn metabolic disease caused by alterations in pyrimidine metabolic pathway.
Identifier: PW:0001603
Parent terms: is a brain disease pathway; is a inborn error of metabolism pathway; is a movement disorder pathway
Evidence codes: ISO sequence orthology

Genes annotated directly: ISO from SMPDB (24):
Dpyd, Rrm2b, Nme6, Dhodh, Dctd, Tyms, Uckl1, Tymp, Nt5c2, Cda, Dpys, Cant1, Gda, Itpa, Cmpk2, Rrm2, Upb1, Ctps1, Upp2, Umps, Dut, Ak3, Tk1, Cad
